Vegetative structure development

Organism: Avena sativa
Source: Plant Reactome R-ASA-9031670; GO: developmental vegetative growth (GO:0080186)

Inferred computationally, by protein orthology, from the curated rice pathway; names of forms and residue numbers follow that pathway's proteins.

Parent pathway: Growth and developmental processes
Sub-pathways:
- Regulation of leaf development
- Root structure development

Genes (sub-pathways included) (87): AVESA.00001b.r3.1Ag0000160, AVESA.00001b.r3.1Ag0001044, AVESA.00001b.r3.1Ag0001241, AVESA.00001b.r3.1Ag0002224, AVESA.00001b.r3.1Ag0002757, AVESA.00001b.r3.1Ag0003726, AVESA.00001b.r3.1Cg0000584, AVESA.00001b.r3.1Dg0000134, AVESA.00001b.r3.1Dg0001037, AVESA.00001b.r3.1Dg0001255, AVESA.00001b.r3.1Dg0002687, AVESA.00001b.r3.1Dg0003093, AVESA.00001b.r3.2Ag0000162, AVESA.00001b.r3.2Ag0000439, AVESA.00001b.r3.2Ag0000789, AVESA.00001b.r3.2Ag0001490, AVESA.00001b.r3.2Cg0000770, AVESA.00001b.r3.2Cg0001103, AVESA.00001b.r3.2Cg0002204, AVESA.00001b.r3.2Dg0001411, AVESA.00001b.r3.2Dg0002723, AVESA.00001b.r3.2Dg0002987, AVESA.00001b.r3.2Dg0003348, AVESA.00001b.r3.3Ag0000911, AVESA.00001b.r3.3Ag0000983, AVESA.00001b.r3.3Ag0002126, AVESA.00001b.r3.3Ag0002190, AVESA.00001b.r3.3Ag0002262, AVESA.00001b.r3.3Cg0001789, AVESA.00001b.r3.3Cg0001862, AVESA.00001b.r3.3Cg0002375, AVESA.00001b.r3.3Cg0002440, AVESA.00001b.r3.3Cg0002518, AVESA.00001b.r3.3Cg0002910, AVESA.00001b.r3.3Cg0003118, AVESA.00001b.r3.3Dg0000360, AVESA.00001b.r3.3Dg0000547, AVESA.00001b.r3.3Dg0001743, AVESA.00001b.r3.3Dg0001820, AVESA.00001b.r3.3Dg0002323, AVESA.00001b.r3.4Ag0000956, AVESA.00001b.r3.4Ag0001484, AVESA.00001b.r3.4Ag0003073, AVESA.00001b.r3.4Ag0003275, AVESA.00001b.r3.4Ag0003282, AVESA.00001b.r3.4Ag0003416, AVESA.00001b.r3.4Cg0003227, AVESA.00001b.r3.4Cg0003306, AVESA.00001b.r3.4Cg0003747, AVESA.00001b.r3.4Dg0001312, AVESA.00001b.r3.4Dg0001821, AVESA.00001b.r3.4Dg0002824, AVESA.00001b.r3.4Dg0002830, AVESA.00001b.r3.4Dg0002968, AVESA.00001b.r3.4Dg0003406, AVESA.00001b.r3.4Dg0003545, AVESA.00001b.r3.5Ag0000075, AVESA.00001b.r3.5Ag0000470, AVESA.00001b.r3.5Ag0000540, AVESA.00001b.r3.5Ag0002410, AVESA.00001b.r3.5Cg0002083, AVESA.00001b.r3.5Cg0003145, AVESA.00001b.r3.5Dg0000072, AVESA.00001b.r3.5Dg0000146, AVESA.00001b.r3.5Dg0001946, AVESA.00001b.r3.5Dg0002295, AVESA.00001b.r3.6Ag0000563, AVESA.00001b.r3.6Ag0001635, AVESA.00001b.r3.6Ag0001636, AVESA.00001b.r3.6Ag0001682, AVESA.00001b.r3.6Cg0000627, AVESA.00001b.r3.6Cg0000669, AVESA.00001b.r3.6Cg0001420, AVESA.00001b.r3.6Dg0000278, AVESA.00001b.r3.6Dg0001315, AVESA.00001b.r3.6Dg0001361, AVESA.00001b.r3.7Ag0000420, AVESA.00001b.r3.7Ag0000988, AVESA.00001b.r3.7Ag0002040, AVESA.00001b.r3.7Ag0002382, AVESA.00001b.r3.7Cg0001374, AVESA.00001b.r3.7Cg0002455, AVESA.00001b.r3.7Cg0002719, AVESA.00001b.r3.7Dg0001024, AVESA.00001b.r3.7Dg0001376, AVESA.00001b.r3.7Dg0003172, AVESA.00001b.r3.7Dg0003334